Coenzyme metabolism > phylloquinone biosynthesis > 2-phytyl-1,4-naphthoquinone methyltransferase (MenG)
Saccharum spontaneum, MapMan bin assignment (PLAZA 5.0)

Identifier: 7.14.8
Parent bin: Coenzyme metabolism > phylloquinone biosynthesis

Genes assigned to this bin (2):
- Sspon.05G0007430-1A
- Sspon.05G0007430-2B
